Staphylococcus delphini IVB6245
===============================

Carbohydrate-active enzymes of this genome, by CAZy family (locus or protein name [GenBank protein]).
Taxonomy ID: 53344
Lineage: cellular organisms; Bacteria; Bacillati; Bacillota; Bacilli; Caryophanales; Staphylococcaceae; Staphylococcus; Staphylococcus intermedius group
Glycoside Hydrolases (GH) in 18 proteins; GlycosylTransferases (GT) in 26 proteins; Carbohydrate Esterases (CE) in 2 proteins; Carbohydrate-Binding Modules (CBM) in 4 proteins

GH1 (1): MUA22_00480 [UXS21746.1]
GH2 (1): MUA22_01620 [UXS21961.1]
GH4 (1): MUA22_12325 [UXS21579.1]
GH13 (2): MUA22_12140 (TreC) [UXS21543.1]; MUA22_00880 [UXS21818.1]
GH20 (1): MUA22_01070 [UXS21856.1]
GH29 (1): MUA22_02170 [UXS22064.1]
GH32 (1): MUA22_04180 [UXS22442.1]
GH33 (1): MUA22_00440 (fragment) [UXS21738.1]
GH35 (1): MUA22_00960 [UXS21834.1]
GH73 (5): MUA22_01870 [UXS22007.1]; MUA22_05465 [UXS22652.1]; MUA22_02970 [UXS22218.1]; MUA22_08415 [UXS20852.1]; MUA22_09285 [UXS21016.1]
GH101 (1): MUA22_00935 (SpsG) [UXS21829.1]
GHnc (1): MUA22_02120 [UXS22054.1]
GT2 (5): MUA22_09235 [UXS21007.1]; MUA22_01915 [UXS22838.1]; MUA22_01920 [UXS22016.1]; MUA22_01090 (IcaA) [UXS21860.1]; MUA22_10745 [UXS21292.1]
GT4 (10): MUA22_09230 [UXS21006.1]; MUA22_02635 [UXS22154.1]; MUA22_01925 [UXS22017.1]; MUA22_00535 (GtfA) [UXS21757.1]; MUA22_01595 [UXS22835.1]; MUA22_01320 (GtfA) [UXS21904.1]; MUA22_09245 [UXS21009.1]; MUA22_09205 [UXS21001.1]; MUA22_06995 (BshA) [UXS20579.1]; MUA22_01935 [UXS22019.1]
GT8 (2): MUA22_01325 (GtfB) [UXS21905.1]; MUA22_00540 (GtfB) [UXS21758.1]
GT26 (1): MUA22_11090 [UXS21359.1]
GT28 (2): MUA22_07155 [UXS20610.1]; MUA22_09455 [UXS21048.1]
GT51 (3): MUA22_05665 [UXS22691.1]; MUA22_04565 (SgtB) [UXS22515.1]; MUA22_07035 [UXS20587.1]
GT119 (2): MUA22_08910 [UXS20945.1]; MUA22_03970 [UXS22406.1]
GTnc (1): MUA22_10790 [UXS21301.1]
CE4 (1): MUA22_01080 (IcaB) [UXS21858.1]
CE9 (1): MUA22_00985 (NagA) [UXS21839.1]
CBM40+GH33 (1): MUA22_00435 (fragment) [UXS21737.1]
CBM50 (1): MUA22_06890 (EbpS) [UXS20560.1]
CBM50+CBM50 (1): MUA22_10955 [UXS21332.1]
CBM50+CBM50+CBM50 (1): MUA22_12205 [UXS21555.1]